L-threonine biosynthesis

Organism: Zea mays M162W
Source: MaizeGDB_E2P2_M162W E2P2 pathway table (computationally predicted pathway/genome database)

Identifier: HOMOSER-THRESYN-PWY
Pathway class: L-threonine Biosynthesis
Linked pathways: L-threonine -> L-isoleucine biosynthesis I (from threonine); L-homoserine -> L-homoserine biosynthesis
Evidence in the reference record: experimental

Summary (from the reference record of this pathway):
General Background: The amino-acid L-aspartate is central to the synthesis of several other amino-acids (see superpathway of lysine, threonine and methionine biosynthesis II), amongst those is L-threonine. Although the pathway presented here starts from L-homoserine, the branch point in aspartate metabolism leading to threonine is O-phospho-L-homoserine. The conversion of L-homoserine into L-threonine involves two enzymes: homoserine kinase and threonine synthase. Both of these steps are catalyzed in the chloroplast.

Reactions in order:
1. L-homoserine + ATP => H+ + O-phospho-L-homoserine + ADP (EC 2.7.1.39; HOMOSERKIN-RXN)
   enzyme: homoserine kinase, encoded by Zm00033ab274890
2. O-phospho-L-homoserine + H2O => phosphate + L-threonine (EC 4.2.3.1; THRESYN-RXN)
   enzyme: threonine synthase, encoded by Zm00033ab023600, Zm00033ab165300, Zm00033ab228460, Zm00033ab228470, Zm00033ab301580, Zm00033ab301590, Zm00033ab312560

Genes (8): Zm00033ab274890, Zm00033ab023600, Zm00033ab165300, Zm00033ab228460, Zm00033ab228470, Zm00033ab301580, Zm00033ab301590, Zm00033ab312560
